MapMan bin: Cell cycle organisation > cell cycle control
Species: Populus trichocarpa
Database: MapMan bin assignment (PLAZA 5.0)
Identifier: 13.1
Parent bin: Cell cycle organisation
Child terms with annotated genes: Cell cycle organisation > cell cycle control > cyclin-dependent regulation (116); Cell cycle organisation > cell cycle control > regulation (25)

Cell cycle organisation > cell cycle control > cyclin-dependent regulation (116):
LOC112323674 LOC18096203 LOC18096243 LOC18097799 LOC18098260 LOC18098692 LOC18098790 LOC18100034 LOC18101107 LOC18101948 LOC18102091 LOC18102542 LOC18103858 LOC18104671 LOC18104821 LOC18104838 LOC18105085 LOC18109889 LOC7453948 LOC7454381 LOC7454922 LOC7454944 LOC7456334 LOC7457863 LOC7457885
LOC7458774 LOC7458854 LOC7458999 LOC7459033 LOC7460029 LOC7460673 LOC7460759 LOC7460975 LOC7461311 LOC7461672 LOC7462589 LOC7462617 LOC7463106 LOC7463475 LOC7463872 LOC7464073 LOC7464420 LOC7464555 LOC7464676 LOC7464855 LOC7465117 LOC7467062 LOC7467368 LOC7468812 LOC7469049
LOC7471166 LOC7471482 LOC7471562 LOC7472499 LOC7472581 LOC7472661 LOC7472680 LOC7472682 LOC7474544 LOC7474574 LOC7474902 LOC7475040 LOC7476401 LOC7478379 LOC7478664 LOC7478749 LOC7479619 LOC7479656 LOC7479725 LOC7480042 LOC7480452 LOC7482624 LOC7483102 LOC7483125 LOC7484460
LOC7485003 LOC7485667 LOC7488123 LOC7488629 LOC7488871 LOC7490024 LOC7490044 LOC7490056 LOC7490979 LOC7492059 LOC7492107 LOC7493193 LOC7494324 LOC7494697 LOC7494784 LOC7495277 LOC7496625 LOC7496941 LOC7496998 LOC7497301 LOC7497348 LOC7497532 LOC7497742 LOC7497868 Potri.001G212300
Potri.001G257700 Potri.001G304401 Potri.005G157800 Potri.006G053600 Potri.006G072300 Potri.008G029600 Potri.008G057600 Potri.009G003400 Potri.009G034001 Potri.010G201900 Potri.010G231600 Potri.013G023000 Potri.014G089900 Potri.014G090000 Potri.016G053900 Potri.018G139200

Cell cycle organisation > cell cycle control > regulation (25):
LOC7474899, LOC7472979, LOC7475371, LOC7466948, LOC7474870, LOC7476884, LOC18098100, LOC18098701, LOC18096461, LOC18100418, LOC7473283, LOC7490654, LOC7465237, LOC7462936, LOC18101840, LOC7457953, LOC7460071, LOC7472000, LOC18098142, LOC7458773, LOC7466004, LOC18100155, LOC7455806, LOC7484774, LOC7470563
